A KEGG organism pathway
Organism: Oryctolagus cuniculus (rabbit) (Eukaryotes > Animals > Mammals > Lagomorpha)
Derived from the reference map by orthology, which does not show that the pathway is active here.

## Interactions and regulation (reference wiring, genes placed by orthology)
- Key: -> activation, -| inhibition, => induced expression, =| repressed expression, --- binding, -+- dissociation, ..> indirect effect, -/- lost interaction, ... state change.
- Angiotensin (1-7) -> MAS1
- REN -> ATP6AP2
- Angiotensin II -> AGTR2; AGTR1
- Angiotensin A -> AGTR2; AGTR1
- Angiotensin IV -> LNPEP
- Angiotensin III -> AGTR2; AGTR1

## Genes
- LNPEP (100353022): leucyl-cystinyl aminopeptidase [K01257; EC 3.4.11.3]
- ACE (100009274): angiotensin-converting enzyme isoform 1 precursor [K01283; EC 3.4.15.1]
- 103351595: angiotensin-converting enzyme-like protein Ace3 isoform X1 [K01283; EC 3.4.15.1]
- PRCP (100342764): lysosomal Pro-X carboxypeptidase isoform X1 [K01285; EC 3.4.16.2]
- 100351197: LOW QUALITY PROTEIN: prolyl endopeptidase-like [K01322; EC 3.4.21.26]
- PREP (100352930): prolyl endopeptidase [K01322; EC 3.4.21.26]
- KLK1 (100101620): kallikrein 1 precursor [K01325; EC 3.4.21.35]
- 100008644: LOW QUALITY PROTEIN: chymase-like [K01329; EC 3.4.21.39]
- 100352190: chymase-like isoform X2 [K01329; EC 3.4.21.39]
- REN (100358545): renin [K01380; EC 3.4.23.15]
- MME (100009251): neprilysin [K01389; EC 3.4.24.11]
- NLN (100357326): neurolysin, mitochondrial isoform X2 [K01393; EC 3.4.24.16]
- AGTR1 (100009164): angiotensin II receptor type 1 [K04166]
- AGTR2 (100009329): angiotensin II receptor type 2 [K04167]
- MAS1 (100341533): MAS1 proto-oncogene, G protein-coupled receptor [K04303]
- CPA3 (100355711): LOW QUALITY PROTEIN: mast cell carboxypeptidase A [K08780; EC 3.4.17.1]
- ACE2 (100327258): angiotensin-converting enzyme 2 [K09708; EC 3.4.17.23]
- AGT (100358371): angiotensinogen [K09821]
- ANPEP (100009167): alanyl aminopeptidase, membrane [K11140; EC 3.4.11.2]
- ENPEP (100356733): glutamyl aminopeptidase [K11141; EC 3.4.11.7]
- CTSA (100339600): lysosomal protective protein [K13289; EC 3.4.16.5]
- ATP6AP2 (100344856): renin receptor [K19514]

This pathway is Renin-angiotensin system - Oryctolagus cuniculus (rabbit).
KEGG pathway ocu04614
Class: Organismal Systems > Endocrine system

The renin-angiotensin system (RAS) is a peptidergic system with endocrine characteristics regarding to the regulation of the blood pressure and hydro-electrolytic balance. In the classical RAS, the enzyme renin cleaves its substrate angiotensinogen (Agt) forming the decapeptide angiotensin I that is in turn cleaved by angiotensin-converting enzyme (ACE) to produce the angiotensin II (Ang II), a key player of this system. Ang II activates its AT1 receptor (AT1R), the principal receptor that mediates the majority of the known actions of Ang II in the kidney, including vasoconstriction, renal sodium (Na+) reabsorption, and aldosterone secretion, increasing blood pressure and contributing to the development of hypertension. In addition to (ACE)/Ang II/AT1R and AT2R axis, other signaling pathways in the RAS, such as ACE2/angiotensin-(1-7)/Mas and Ang IV/IRAP, and other active peptide of the RAS, with physiological relevance as Ang III, Ang A and alamandine, are now widely recognized.
